Fatty acids biosynthesis in Dictyoglomus thermophilum H-6-12 ATCC 35947

Genome GCF_000020965.1 (Other_Bacteria); 10 of 15 orthologous groups present.

- AccA, Acetyl-CoA carboxylase alpha subunit (COG0825; EC 6.4.1.2): DICTH_RS06175 (WP_012546929.1, 271 aa)
- AccB, Biotin carboxyl carrier protein (COG0511): DICTH_RS04310 (WP_012548561.1, 147 aa)
- AccD, Acetyl-CoA carboxylase beta subunit (COG0777; EC 6.4.1.2): DICTH_RS06180 (WP_012547890.1, 280 aa)
- FabD, Malonyl CoA-acyl carrier protein transacylase (COG0331; EC 2.3.1.39): DICTH_RS03805 (WP_012547560.1, 306 aa)
- FabH, 3-oxoacyl-[acyl-carrier-protein] synthase III (COG0332; EC 2.3.1.41;EC 2.3.1.180): DICTH_RS03800 (WP_012548355.1, 328 aa)
- FabG, 3-oxoacyl-[acyl-carrier-protein] reductase (COG1028; EC 1.1.1.100): DICTH_RS01415 (WP_012547005.1, 265 aa), DICTH_RS01520 (WP_012548160.1, 249 aa), DICTH_RS01740 (WP_012546995.1, 235 aa), DICTH_RS03810 (WP_012548461.1, 246 aa), DICTH_RS07420 (WP_012548513.1, 233 aa), DICTH_RS08045 (WP_012548552.1, 252 aa), DICTH_RS09320 (WP_012547708.1, 276 aa)
- FabA, 3-hydroxymyristoyl/3-hydroxydecanoyl-[acyl carrier protein] dehydratase (COG0764; EC 4.2.1.59): DICTH_RS03165 (WP_012547411.1, 144 aa)
- FabI, Enoyl-[acyl-carrier-protein] reductase (COG0623; EC 1.3.1.9): DICTH_RS01305 (WP_012547181.1, 255 aa)
- FabB, 3-oxoacyl-[acyl-carrier-protein] synthase (COG0304; EC 2.3.1.41): DICTH_RS03820 (WP_012548777.1, 417 aa)
- AcpP, Acyl carrier protein (COG0236): DICTH_RS03815 (WP_012547933.1, 79 aa)
Not found in this genome: AccC (COG0439), PaaJ (COG0183), FadB (COG1250), CaiD (COG1024), CaiA (COG1960)
